Aromatic amino acid biosynthesis in Leptogranulimonas caecicola TOC12

Genome GCF_023168405.1 (Actinomycetota); 10 of 23 orthologous groups present.

- AroGA, 3-deoxy-D-arabino-heptulosonate 7-phosphate (DAHP) synthase (COG2876; EC 2.5.1.54): OR601_RS05270 (WP_265591257.1, 339 aa)
- AroB, 3-dehydroquinate synthetase (COG0337; EC 4.2.3.4): OR601_RS05280 (WP_265591258.1, 382 aa), OR601_RS05705 (WP_265591307.1, 436 aa)
- AroQ, 3-dehydroquinate dehydratase (COG0757; EC 4.2.1.10): OR601_RS05305 (WP_136012532.1, 325 aa)
- AroE, Shikimate 5-dehydrogenase (COG0169; EC 1.1.1.25): OR601_RS05300 (WP_265591262.1, 466 aa)
- AroK, Shikimate kinase (COG0703; EC 2.7.1.71): OR601_RS05300 (WP_265591262.1, 466 aa), OR601_RS05710 (WP_265591308.1, 186 aa)
- AroA, 5-enolpyruvylshikimate-3-phosphate synthase (COG0128; EC 2.5.1.19): OR601_RS05285 (WP_265591259.1, 436 aa)
- AroC, Chorismate synthase (COG0082; EC 4.2.3.5): OR601_RS05290 (WP_265591260.1, 372 aa)
- PheA, Chorismate mutase (COG1605; EC 5.4.99.5): OR601_RS05295 (WP_265591261.1, 381 aa)
- PheA2, Prephenate dehydratase (COG0077; EC 4.2.1.51): OR601_RS05295 (WP_265591261.1, 381 aa)
- TyrA, Prephenate dehydrogenase (COG0287; EC 1.3.1.12): OR601_RS05275 (WP_136012538.1, 283 aa)
Not found in this genome: AroG1 (COG0722), AroG2 (COG3200), AroD (COG0710), AroK2 (COG1685), AroH (COG4401), TrpE (COG0147), PabA (COG0512), TrpD (COG0547), TrpF (COG0135), TrpC (COG0134), TrpA (COG0159), TrpB (COG0133), TrpB2 (COG1350)
